# Fatty acid degradation - Oceanicola sp. D3
KEGG pathway ocd00071
Organism: Oceanicola sp. D3 (Prokaryotes > Bacteria > Alphaproteobacteria > Oceanicola)
Projected from a reference pathway through KEGG orthologs, so not all of it need apply to this organism.
Only part of this genome's gene assignments is listed here.
Class: Metabolism > Lipid metabolism

beta-Oxidation (module M00087, complete in this genome)
1. Palmitoyl-CoA => trans-Hexadec-2-enoyl-CoA. Palmitoyl-CoA + FAD <=> trans-Hexadec-2-enoyl-CoA + FADH2 (R01279, EC 1.3.8.7). Catalysed by acyl-CoA dehydrogenase: FHY55_13880.
2. trans-Hexadec-2-enoyl-CoA <=> (S)-3-Hydroxyhexadecanoyl-CoA. (S)-3-Hydroxyhexadecanoyl-CoA <=> trans-Hexadec-2-enoyl-CoA + H2O (R04738, EC 4.2.1.17). Catalysed by 3-hydroxyacyl-CoA dehydrogenase / enoyl-CoA hydratase / 3-hydroxybutyryl-CoA epimerase: FHY55_03695.
3. (S)-3-Hydroxyhexadecanoyl-CoA <=> 3-Oxopalmitoyl-CoA. (S)-3-Hydroxyhexadecanoyl-CoA + NAD+ <=> 3-Oxopalmitoyl-CoA + NADH + H+ (R04737, EC 1.1.1.35). Catalysed by 3-hydroxyacyl-CoA dehydrogenase / enoyl-CoA hydratase / 3-hydroxybutyryl-CoA epimerase: FHY55_03695; 3-hydroxyacyl-CoA dehydrogenase: FHY55_13840, FHY55_14560.
4. 3-Oxopalmitoyl-CoA <=> Tetradecanoyl-CoA + Acetyl-CoA. Reaction R03991.
5. Tetradecanoyl-CoA => trans-Tetradec-2-enoyl-CoA. Tetradecanoyl-CoA + FAD <=> trans-Tetradec-2-enoyl-CoA + FADH2 (R03990, EC 1.3.8.7). Catalysed by acyl-CoA dehydrogenase: FHY55_13880.
6. trans-Tetradec-2-enoyl-CoA <=> (S)-3-Hydroxytetradecanoyl-CoA. (S)-3-Hydroxytetradecanoyl-CoA <=> trans-Tetradec-2-enoyl-CoA + H2O (R04740, EC 4.2.1.17). Catalysed by 3-hydroxyacyl-CoA dehydrogenase / enoyl-CoA hydratase / 3-hydroxybutyryl-CoA epimerase: FHY55_03695.
7. (S)-3-Hydroxytetradecanoyl-CoA <=> 3-Oxotetradecanoyl-CoA. (S)-3-Hydroxytetradecanoyl-CoA + NAD+ <=> 3-Oxotetradecanoyl-CoA + NADH (R04739, EC 1.1.1.35). Catalysed by 3-hydroxyacyl-CoA dehydrogenase / enoyl-CoA hydratase / 3-hydroxybutyryl-CoA epimerase: FHY55_03695; 3-hydroxyacyl-CoA dehydrogenase: FHY55_13840, FHY55_14560.
8. 3-Oxotetradecanoyl-CoA <=> Lauroyl-CoA + Acetyl-CoA. Reaction R03858.
9. Lauroyl-CoA => 2-trans-Dodecenoyl-CoA. Lauroyl-CoA + FAD <=> 2-trans-Dodecenoyl-CoA + FADH2 (R03857, EC 1.3.8.7). Catalysed by acyl-CoA dehydrogenase: FHY55_13880.
10. 2-trans-Dodecenoyl-CoA <=> (S)-3-Hydroxydodecanoyl-CoA. (S)-3-Hydroxydodecanoyl-CoA <=> 2-trans-Dodecenoyl-CoA + H2O (R04170, EC 4.2.1.17). Catalysed by 3-hydroxyacyl-CoA dehydrogenase / enoyl-CoA hydratase / 3-hydroxybutyryl-CoA epimerase: FHY55_03695.
11. (S)-3-Hydroxydodecanoyl-CoA <=> 3-Oxododecanoyl-CoA. (S)-3-Hydroxydodecanoyl-CoA + NAD+ <=> 3-Oxododecanoyl-CoA + NADH + H+ (R04741, EC 1.1.1.35). Catalysed by 3-hydroxyacyl-CoA dehydrogenase / enoyl-CoA hydratase / 3-hydroxybutyryl-CoA epimerase: FHY55_03695; 3-hydroxyacyl-CoA dehydrogenase: FHY55_13840, FHY55_14560.
12. 3-Oxododecanoyl-CoA <=> Decanoyl-CoA + Acetyl-CoA. Reaction R04742.
13. Decanoyl-CoA => trans-Dec-2-enoyl-CoA. Decanoyl-CoA + FAD <=> trans-Dec-2-enoyl-CoA + FADH2 (R04754, EC 1.3.8.7). Catalysed by acyl-CoA dehydrogenase: FHY55_13880.
14. trans-Dec-2-enoyl-CoA <=> (S)-Hydroxydecanoyl-CoA. (S)-Hydroxydecanoyl-CoA <=> trans-Dec-2-enoyl-CoA + H2O (R04744, EC 4.2.1.17). Catalysed by 3-hydroxyacyl-CoA dehydrogenase / enoyl-CoA hydratase / 3-hydroxybutyryl-CoA epimerase: FHY55_03695.
15. (S)-Hydroxydecanoyl-CoA <=> 3-Oxodecanoyl-CoA. (S)-Hydroxydecanoyl-CoA + NAD+ <=> 3-Oxodecanoyl-CoA + NADH + H+ (R04743, EC 1.1.1.35). Catalysed by 3-hydroxyacyl-CoA dehydrogenase: FHY55_13840, FHY55_14560.
16. 3-Oxodecanoyl-CoA <=> Octanoyl-CoA + Acetyl-CoA. Reaction R03778.
17. Octanoyl-CoA => trans-Oct-2-enoyl-CoA. Octanoyl-CoA + FAD <=> trans-Oct-2-enoyl-CoA + FADH2 (R03777, EC 1.3.8.7). Catalysed by acyl-CoA dehydrogenase: FHY55_13880.
18. trans-Oct-2-enoyl-CoA <=> (S)-3-Hydroxyoctanoyl-CoA. (S)-3-Hydroxyoctanoyl-CoA <=> trans-Oct-2-enoyl-CoA + H2O (R04746, EC 4.2.1.17). Catalysed by 3-hydroxyacyl-CoA dehydrogenase / enoyl-CoA hydratase / 3-hydroxybutyryl-CoA epimerase: FHY55_03695.
19. (S)-3-Hydroxyoctanoyl-CoA <=> 3-Oxooctanoyl-CoA. (S)-3-Hydroxyoctanoyl-CoA + NAD+ <=> 3-Oxooctanoyl-CoA + NADH + H+ (R04745, EC 1.1.1.35). Catalysed by 3-hydroxyacyl-CoA dehydrogenase / enoyl-CoA hydratase / 3-hydroxybutyryl-CoA epimerase: FHY55_03695; 3-hydroxyacyl-CoA dehydrogenase: FHY55_13840, FHY55_14560.
20. 3-Oxooctanoyl-CoA <=> Hexanoyl-CoA + Acetyl-CoA. Reaction R04747.
21. Hexanoyl-CoA => trans-Hex-2-enoyl-CoA. Hexanoyl-CoA + FAD <=> trans-Hex-2-enoyl-CoA + FADH2 (R04751, EC 1.3.8.7). Catalysed by acyl-CoA dehydrogenase: FHY55_13880.
22. trans-Hex-2-enoyl-CoA <=> (S)-Hydroxyhexanoyl-CoA. (S)-Hydroxyhexanoyl-CoA <=> trans-Hex-2-enoyl-CoA + H2O (R04749, EC 4.2.1.17). Catalysed by 3-hydroxyacyl-CoA dehydrogenase / enoyl-CoA hydratase / 3-hydroxybutyryl-CoA epimerase: FHY55_03695.
23. (S)-Hydroxyhexanoyl-CoA <=> 3-Oxohexanoyl-CoA. (S)-Hydroxyhexanoyl-CoA + NAD+ <=> 3-Oxohexanoyl-CoA + NADH + H+ (R04748, EC 1.1.1.35). Catalysed by 3-hydroxyacyl-CoA dehydrogenase / enoyl-CoA hydratase / 3-hydroxybutyryl-CoA epimerase: FHY55_03695; 3-hydroxyacyl-CoA dehydrogenase: FHY55_13840, FHY55_14560.
24. 3-Oxohexanoyl-CoA <=> Butanoyl-CoA + Acetyl-CoA. Acetyl-CoA + Butanoyl-CoA <=> CoA + 3-Oxohexanoyl-CoA (R01177, EC 2.3.1.9). Catalysed by acetyl-CoA C-acetyltransferase: FHY55_00045, FHY55_03715, FHY55_13885, FHY55_15375, FHY55_18100, FHY55_18570.
25. Butanoyl-CoA => Crotonoyl-CoA. Butanoyl-CoA + FAD <=> FADH2 + Crotonoyl-CoA (R01175, EC 1.3.8.7). Catalysed by acyl-CoA dehydrogenase: FHY55_13880.
26. Crotonoyl-CoA <=> (S)-3-Hydroxybutanoyl-CoA. (S)-3-Hydroxybutanoyl-CoA <=> Crotonoyl-CoA + H2O (R03026, EC 4.2.1.17). Catalysed by 3-hydroxyacyl-CoA dehydrogenase / enoyl-CoA hydratase / 3-hydroxybutyryl-CoA epimerase: FHY55_03695.
27. (S)-3-Hydroxybutanoyl-CoA <=> Acetoacetyl-CoA. (S)-3-Hydroxybutanoyl-CoA + NAD+ <=> Acetoacetyl-CoA + NADH + H+ (R01975, EC 1.1.1.35). Catalysed by 3-hydroxyacyl-CoA dehydrogenase / enoyl-CoA hydratase / 3-hydroxybutyryl-CoA epimerase: FHY55_03695; 3-hydroxyacyl-CoA dehydrogenase: FHY55_13840, FHY55_14560.
28. Acetoacetyl-CoA <=> Acetyl-CoA. 2 Acetyl-CoA <=> CoA + Acetoacetyl-CoA (R00238, EC 2.3.1.9). Catalysed by acetyl-CoA C-acetyltransferase: FHY55_00045, FHY55_03715, FHY55_13885, FHY55_15375, FHY55_18100, FHY55_18570.

Further reactions
- Hexadecanoic acid <=> Palmitoyl-CoA. ATP + Hexadecanoic acid + CoA <=> AMP + Palmitoyl-CoA + Diphosphate (R01280, EC 6.2.1.3). Catalysed by long-chain-fatty-acid---CoA ligase: FHY55_15370, FHY55_20115.
- (S)-3-Hydroxybutanoyl-CoA <=> (R)-3-Hydroxybutanoyl-CoA (R03276, EC 5.1.2.3). Catalysed by 3-hydroxyacyl-CoA dehydrogenase / enoyl-CoA hydratase / 3-hydroxybutyryl-CoA epimerase: FHY55_03695.
- Glutaryl-CoA => Crotonoyl-CoA. Glutaryl-CoA + FAD <=> FADH2 + Crotonoyl-CoA + CO2 (R02487, EC 1.3.8.6). Catalysed by glutaryl-CoA dehydrogenase: FHY55_13430.
- Primary alcohol <=> Aldehyde. Primary alcohol + NAD+ <=> Aldehyde + NADH + H+ (R00623, EC 1.1.1.1). Catalysed by S-(hydroxymethyl)glutathione dehydrogenase / alcohol dehydrogenase: FHY55_03640, FHY55_04290, FHY55_11665.
- Aldehyde <=> Fatty acid. Aldehyde + NAD+ + H2O <=> Fatty acid + NADH + H+ (R00631, EC 1.2.1.3). Catalysed by aldehyde dehydrogenase (NAD+): FHY55_06050, FHY55_16375.
- Fatty acid => omega-Hydroxy fatty acid. Fatty acid + Oxygen + 2 Reduced rubredoxin + 2 H+ <=> omega-Hydroxy fatty acid + 2 Oxidized rubredoxin + H2O (R01347, EC 1.14.15.3). Catalysed by alkane 1-monooxygenase: FHY55_02085, FHY55_14840.
- Oxidized rubredoxin => Reduced rubredoxin. 2 Reduced rubredoxin + NAD+ + H+ <=> 2 Oxidized rubredoxin + NADH (R02000, EC 1.18.1.3). Catalysed by 3-phenylpropionate/trans-cinnamate dioxygenase ferredoxin reductase component: FHY55_19810.
- Reduced rubredoxin + Alkane => Primary alcohol + Oxidized rubredoxin. Alkane + 2 Reduced rubredoxin + Oxygen + 2 H+ <=> 2 Oxidized rubredoxin + Primary alcohol + H2O (R02281, EC 1.14.15.3). Catalysed by alkane 1-monooxygenase: FHY55_02085, FHY55_14840.

Modules complete in this genome
- beta-Oxidation, acyl-CoA synthesis (M00086)
- beta-Oxidation (M00087)
